A KEGG organism pathway
Organism: Tsuneonella dongtanensis (Prokaryotes > Bacteria > Alphaproteobacteria > Tsuneonella)
Genes are placed on KEGG's reference pathway by orthology. The organism may not use every step.

Reaction sequence 1:
1. D-Glucose 1-phosphate => dTDP-glucose. dTTP + D-Glucose 1-phosphate <=> Diphosphate + dTDP-glucose (R02328, EC 2.7.7.24). Catalysed by glucose-1-phosphate thymidylyltransferase: rmlA1 (A6F68_00397).
2. dTDP-glucose => dTDP-4-oxo-6-deoxy-D-glucose. dTDP-glucose <=> dTDP-4-oxo-6-deoxy-D-glucose + H2O (R06513, EC 4.2.1.46). Catalysed by dTDP-glucose 4,6-dehydratase: rffG (A6F68_00399).
3. dTDP-4-oxo-6-deoxy-D-glucose <=> dTDP-4-dehydro-beta-L-rhamnose (R06514, EC 5.1.3.13). Catalysed by dTDP-4-dehydrorhamnose 3,5-epimerase: rmlC (A6F68_00398).
4. dTDP-4-dehydro-beta-L-rhamnose => dTDP-L-rhamnose. dTDP-L-rhamnose + NADP+ <=> dTDP-4-dehydro-beta-L-rhamnose + NADPH + H+ (R02777, EC 1.1.1.133). Catalysed by dTDP-4-dehydrorhamnose reductase: rmlD (A6F68_00889).

Further reactions:
* D-Glucose 1-phosphate <=> D-Glucose 6-phosphate (R08639, EC 5.4.2.2). Catalysed by phosphoglucomutase: pgm (A6F68_02509).
* 1D-myo-Inositol 3-phosphate => myo-Inositol. 1D-myo-Inositol 3-phosphate + H2O <=> myo-Inositol + Orthophosphate (R01187, EC 3.1.3.25). Catalysed by myo-inositol-1(or 4)-monophosphatase: suhB_3 (A6F68_02051), suhB_1 (A6F68_00634).
* D-Glucose => D-Glucose 6-phosphate. ATP + D-Glucose <=> ADP + D-Glucose 6-phosphate (R00299, EC 2.7.1.2). Catalysed by glucokinase: glk (A6F68_00983).

Compounds on the reference map, across all species:
D-Glucose; D-Glucose 6-phosphate; D-Glucose 1-phosphate; myo-Inositol; Streptomycin; dTDP-4-dehydro-beta-L-rhamnose; 2,4,6/3,5-Pentahydroxycyclohexanone; dTDP-glucose; Streptidine 6-phosphate; Streptomycin 6-phosphate; 1-Amino-1-deoxy-scyllo-inositol; Dihydrostreptomycin 6-phosphate; 1-Amino-1-deoxy-scyllo-inositol 4-phosphate; 1-Guanidino-1-deoxy-scyllo-inositol 4-phosphate; 1D-1-Guanidino-3-amino-1,3-dideoxy-scyllo-inositol; dTDP-L-rhamnose; dTDP-L-dihydrostreptose; 1D-myo-Inositol 3-phosphate; 1-Guanidino-1-deoxy-scyllo-inositol; 1D-1-Guanidino-1-deoxy-3-dehydro-scyllo-inositol; O-(1->4)-alpha-L-Dihydrostreptosyl-streptidine 6-phosphate; NDP-N-methyl-L-glucosamine; N1-Amidinostreptamine 6-phosphate; dTDP-4-oxo-6-deoxy-D-glucose

This pathway is Streptomycin biosynthesis - Tsuneonella dongtanensis.
KEGG pathway ado00521
Class: Metabolism > Biosynthesis of other secondary metabolites

Streptomycin is an aminocyclitol-aminoglycoside antibiotic produced by Streptomyces griseus. Streptomycin consists of aminocyclitol (streptidine), 6-deoxyhexose (streptose), and N-methyl-L-glucosamine moieties, which are formed by independent biosynthetic pathways. All of the moieties are derived from D-glucose. The streptidine moiety is synthesized via myo-inositol, which is then oxidized at C-1 and transaminated to give scyllo-inosamine. After phosphorylation, the compound is transamidinated by arginine. The same procedure is repeated at the C-3 position. The streptose moiety is made from D-glucose via a dTDP-glucose pathway. The exact biosynthetic route for the N-methyl-L-glucosamine moiety is unknown, though the biosynthetic gene cluster have been proposed.

Modules complete in this genome:
* dTDP-L-Rha biosynthesis, Glc-1P => dTDP-L-Rha (M00793)

Related pathways:
* Polyketide sugar unit biosynthesis
